Organism: Saccharum spontaneum
Source: MapMan bin assignment (PLAZA 5.0)

Genes assigned to this bin (1):
- Sspon.03G0029190-1B

MapMan bin: Cell cycle organisation > DNA replication > elongation > DNA polymerase alpha complex > catalytic component POLA1
Identifier: 13.2.3.1.1
Parent bin: Cell cycle organisation > DNA replication > elongation > DNA polymerase alpha complex
